Organism: Azospira oryzae PS, genome GCF_000236665.1 (Betaproteobacteria); 9 of 9 orthologous groups of one pathway present.

- LpxA, Acyl-[acyl carrier protein]--UDP-N-acetylglucosamine O-acyltransferase (COG1043; EC 2.3.1.129): DSUI_RS13125 (WP_014237713.1, 256 aa)
  a (3R)-hydroxyacyl-[ACP] + UDP-N-acetyl-alpha-D-glucosamine = a UDP-3-O-[(3R)-3-hydroxyacyl]-N-acetyl-alpha-D-glucosamine + holo-[ACP]
- LpxC, UDP-3-O-acyl-N-acetylglucosamine deacetylase (COG0774; EC 3.5.1.108): DSUI_RS01100 (WP_014235353.1, 307 aa)
  a UDP-3-O-[(3R)-3-hydroxyacyl]-N-acetyl-alpha-D-glucosamine + H2O = a UDP-3-O-[(3R)-3-hydroxyacyl]-alpha-D-glucosamine + acetate
- LpxD, UDP-3-O-[3-hydroxymyristoyl] glucosamine N-acyltransferase (COG1044; EC 2.3.1.191): DSUI_RS13135 (WP_014237715.1, 328 aa)
  a UDP-3-O-[(3R)-3-hydroxyacyl]-alpha-D-glucosamine + a (3R)-hydroxyacyl-[ACP] = a UDP-2-N,3-O-bis[(3R)-3-hydroxyacyl]-alpha-D-glucosamine + holo-[ACP] + H(+)
- LpxB, Lipid A disaccharide synthetase (COG0763; EC 2.4.1.182): DSUI_RS13120 (WP_014237712.1, 395 aa)
  a lipid X + a UDP-2-N,3-O-bis[(3R)-3-hydroxyacyl]-alpha-D-glucosamine = a lipid A disaccharide + UDP + H(+)
- LpxK, Tetraacyldisaccharide-1-P 4'-kinase (Lipid A 4'-kinase) (COG1663; EC 2.7.1.130): DSUI_RS16010 (WP_014238277.1, 363 aa)
  a lipid A disaccharide + ATP = a lipid IVA + ADP + H(+)
- KdsA, 3-deoxy-D-manno-octulosonic acid (KDO) 8-phosphate synthase (COG2877; EC 2.5.1.55): DSUI_RS11270 (WP_014237369.1, 279 aa)
  D-arabinose 5-phosphate + phosphoenolpyruvate + H2O = 3-deoxy-alpha-D-manno-2-octulosonate-8-phosphate + phosphate
- KdsB, CMP-2-keto-3-deoxyoctulosonic acid synthetase (COG1212; EC 2.7.7.38): DSUI_RS16000 (WP_014238275.1, 259 aa)
  3-deoxy-alpha-D-manno-oct-2-ulosonate + CTP = CMP-3-deoxy-beta-D-manno-octulosonate + diphosphate
- KdtA, 3-deoxy-D-manno-octulosonic-acid transferase (COG1519; EC 2.4.99.12;EC 2.4.99.13): DSUI_RS01935 (WP_014235519.1, 427 aa)
  a lipid IVA + CMP-3-deoxy-beta-D-manno-octulosonate = an alpha-Kdo-(2->6)-lipid IVA + CMP + H(+); an alpha-Kdo-(2->6)-lipid IVA + CMP-3-deoxy-beta-D-manno-octulosonate = an alpha-Kdo-(2->4)-alpha-Kdo-(2->6)-lipid IVA + CMP + H(+)
- LpxP, Palmitoleoyl-ACP: Kdo2-lipid-IV acyltransferase (COG1560; EC 2.3.1.242): DSUI_RS03140 (WP_014235757.1, 296 aa), DSUI_RS03145 (WP_014235758.1, 285 aa)
  (9Z)-hexadecenoyl-[ACP] + alpha-Kdo-(2->4)-alpha-Kdo-(2->6)-lipid IVA (E. coli) = (9Z)-hexadecenoyl-(Kdo)2-lipid IVA (E. coli) + holo-[ACP]

Pathway or system: Lipid A biosynthesis.
